Coccomyxa subellipsoidea C-169: enzymatic reactions outside pathways, EC 1.4

Source: CsubellipsoideaCyc

Reactions:
- oxygen + H2O + a D-amino acid => ammonium + hydrogen peroxide + a 2-oxo carboxylate (EC 1.4.3.3; D-AMINO-ACID-OXIDASE-RXN)
   enzyme: D-amino acid oxidase, encoded by 20427, 53174, 17889; evidence: computational
- a primary amine + H2O + oxygen => an aldehyde + ammonium + hydrogen peroxide (EC 1.4.3.21; RXN-9597)
   enzyme: primary amine oxidase, encoded by 45839, 28332, 29142; evidence: computational
- L-glutamate + H2O + NADP+ <=> H+ + ammonium + 2-oxoglutarate + NADPH (EC 1.4.1.4; GLUTDEHYD-RXN)
   enzyme: glutamate dehydrogenase, encoded by 42482; evidence: computational
- L-lysine + NAD+ <=> 2 H+ + (S)-2,3,4,5-tetrahydropiperidine-2-carboxylate + NADH + ammonium (EC 1.4.1.18; LYSINE-6-DEHYDROGENASE-RXN)
   enzyme: Lysine 6-dehydrogenase, encoded by 34891; evidence: computational
- oxygen + H2O + D-aspartate => ammonium + hydrogen peroxide + oxaloacetate (EC 1.4.3.15; D-ASPARTATE-OXIDASE-RXN)
   enzyme: D-aspartate oxidase, encoded by 62130; evidence: computational
- NAD(P)+ + H2O + L-glutamate <=> NAD(P)H + 2-oxoglutarate + ammonium + H+ (EC 1.4.1.3; GLUTAMATE-DEHYDROGENASE-NADP+-RXN)
   enzyme: glutamate dehydrogenase, encoded by 28153, 63513; evidence: computational
- histamine + H2O + oxygen => imidazole acetaldehyde + ammonium + hydrogen peroxide (EC 1.4.3.22; RXN-9600)
   enzyme: histaminase, encoded by 46300; evidence: computational
- a diamine + H2O + oxygen => a monoamine + ammonium + hydrogen peroxide (EC 1.4.3.22; RXN-9599)
   enzyme: amine oxidase, encoded by 46300; evidence: computational
- oxygen + pyridoxine 5'-phosphate => hydrogen peroxide + pyridoxal 5'-phosphate (EC 1.4.3.5; PNPOXI-RXN)
   enzyme: pyridoxine 5'-phosphate oxidase, encoded by 29912; evidence: computational
- oxygen + H2O + pyridoxamine 5'-phosphate => ammonium + hydrogen peroxide + pyridoxal 5'-phosphate (EC 1.4.3.5; PMPOXI-RXN)
   enzyme: pyridoxamine 5'-phosphate oxidase, encoded by 29912; evidence: computational
- 2-amino-3,7-dideoxy-D-threo-hept-6-ulosonate + H2O + NAD+ <=> 3-dehydroquinate + ammonium + NADH + H+ (EC 1.4.1.24; RXN-10032)
   enzyme: dehydroquinate synthase, encoded by 18062; evidence: computational
